# Protein biosynthesis > ribosome biogenesis > large ribosomal subunit (LSU) > LSU processome > pre-60S ribosomal subunit nuclear assembly > assembly factor (NOP16)

Organism: Manihot esculenta
Source: MapMan bin assignment (MapMan store resource 540)

Genes assigned to this bin (1):
- LOC110614688 (nucleolar protein 16)

Identifier: 17.1.2.2.1.6
Parent bin: Protein biosynthesis > ribosome biogenesis > large ribosomal subunit (LSU) > LSU processome > pre-60S ribosomal subunit nuclear assembly
